L-threonine biosynthesis in Rhodanobacter denitrificans

Class: Amino-acid biosynthesis. Proteins placed by automatic annotation (unreviewed entries).

Sub-pathway: L-threonine from L-aspartate
Step 2 of 5: aspartate-semialdehyde dehydrogenase (EC 1.2.1.11). Genes: asd (R2APBS1_1343, M4NCW3), asd (DEO45_07770, A0A368KDQ3)
  L-aspartate 4-semialdehyde + phosphate + NADP(+) = 4-phospho-L-aspartate + NADPH + H(+) [RHEA:24284]
Step 3 of 5: homoserine dehydrogenase (EC 1.1.1.3). Genes: R2APBS1_0634 (M4ND74), R2APBS1_3647 (M4NKU8), DEO45_09945 (A0A368KC21), DEO45_01920 (A0A368KHW9)
  L-homoserine + NAD(+) = L-aspartate 4-semialdehyde + NADH + H(+) [RHEA:15757]
  L-homoserine + NADP(+) = L-aspartate 4-semialdehyde + NADPH + H(+) [RHEA:15761]
Step 4 of 5: homoserine kinase (EC 2.7.1.39). Genes: thrB (R2APBS1_3648, M4NM15), thrB (DEO45_09940, A0A368KC20)
  L-homoserine + ATP = O-phospho-L-homoserine + ADP + H(+) [RHEA:13985]

Not placed at a step:
Other members. Genes: R2APBS1_3192 (M4NKP8), DEO45_01300 (A0A368KKW0)
